AGORA2 Eggerthella lenta AN51LG: Pyrimidine catabolism
Organism: Eggerthella lenta AN51LG
10 reactions and 10 genes.

reaction | equation | compartment | EC | gene rule | PMID
DUTP Diphosphatase | dUTP + Water → dUMP + proton + Diphosphate | cytosol | 3.6.1.-, 3.6.1.23, 3.6.1.9 | (Eggerthella_lenta_AN51LG.CDS.1046_CDS or Eggerthella_lenta_AN51LG.CDS.1046) or (Eggerthella_lenta_AN51LG.CDS.1756 or Eggerthella_lenta_AN51LG.CDS.1756_CDS) | -
5-Nucleotidase (dUMP) | dUMP + Water → Deoxyuridine + hydrogenphosphate | cytosol | 3.1.3.5, 3.1.3.89 | Eggerthella_lenta_AN51LG.CDS.2583_CDS or Eggerthella_lenta_AN51LG.CDS.2583 | -
5-Nucleotidase (UMP) | Water + UMP → hydrogenphosphate + Uridine | cytosol | 3.1.3.5 | Eggerthella_lenta_AN51LG.CDS.2583 or Eggerthella_lenta_AN51LG.CDS.2583_CDS | -
5-Nucleotidase (dCMP) | dCMP + Water → Deoxycytidine + hydrogenphosphate | cytosol | 3.1.3.5, 3.1.3.89 | Eggerthella_lenta_AN51LG.CDS.2583 or Eggerthella_lenta_AN51LG.CDS.2583_CDS | -
Deoxycytidine Deaminase | Deoxycytidine + Water + proton → Deoxyuridine + Ammonium | cytosol | 3.5.4.5 | Eggerthella_lenta_AN51LG.CDS.1235_CDS or Eggerthella_lenta_AN51LG.CDS.1235 | -
5-Nucleotidase (CMP) | CMP + Water → Cytidine + hydrogenphosphate | cytosol | 3.1.3.5, 3.1.3.91 | Eggerthella_lenta_AN51LG.CDS.2583 or Eggerthella_lenta_AN51LG.CDS.2583_CDS | -
Cytidine Deaminase | Cytidine + Water + proton → Ammonium + Uridine | cytosol | 3.5.4.5 | Eggerthella_lenta_AN51LG.CDS.1235_CDS or Eggerthella_lenta_AN51LG.CDS.1235 | -
5-Nucleotidase (dTMP) | dTMP + Water → hydrogenphosphate + Thymidine | cytosol | 3.1.3.35, 3.1.3.5, 3.1.3.89 | Eggerthella_lenta_AN51LG.CDS.2583_CDS or Eggerthella_lenta_AN51LG.CDS.2583 | -
5, 6-Dihydrouracil:NAD+ Oxidoreductase | 5,6-dihydrouracil + Nicotinamide adenine dinucleotide → proton + Nicotinamide adenine dinucleotide - reduced + uracil | cytosol | 1.3.1.1 | Eggerthella_lenta_AN51LG.CDS.238_CDS or Eggerthella_lenta_AN51LG.CDS.238 | -
5, 6-Dihydrothymine:NAD+ Oxidoreductase | proton + Nicotinamide adenine dinucleotide - reduced + Thymine → 5,6-dihydrothymine + Nicotinamide adenine dinucleotide | cytosol | 1.3.1.1 | Eggerthella_lenta_AN51LG.CDS.238 or Eggerthella_lenta_AN51LG.CDS.238_CDS | -

Genes: Eggerthella_lenta_AN51LG.CDS.1235_CDS, Eggerthella_lenta_AN51LG.CDS.1235, Eggerthella_lenta_AN51LG.CDS.1046_CDS, Eggerthella_lenta_AN51LG.CDS.1046, Eggerthella_lenta_AN51LG.CDS.1756, Eggerthella_lenta_AN51LG.CDS.1756_CDS, Eggerthella_lenta_AN51LG.CDS.2583_CDS, Eggerthella_lenta_AN51LG.CDS.2583, Eggerthella_lenta_AN51LG.CDS.238_CDS, Eggerthella_lenta_AN51LG.CDS.238